A KEGG organism pathway
Organism: Streptomyces malaysiensis HNM0141 (Prokaryotes > Bacteria > Actinomycetota > Streptomyces)
Projected from a reference pathway through KEGG orthologs, so not all of it need apply to this organism.

## Genes
- prcA (I1A49_10715): proteasome subunit alpha [K03432; EC 3.4.25.1]
- prcB (I1A49_10720): proteasome subunit beta [K03433; EC 3.4.25.1]
- arc (I1A49_10735): proteasome-associated ATPase [K13527]

This pathway is Proteasome - Streptomyces malaysiensis HNM0141.
KEGG pathway ssoi03050
Class: Genetic Information Processing > Folding, sorting and degradation
